Teichoic acid biosynthesis in Paenibacillus nuruki

Class: Cell wall biogenesis. Proteins placed by automatic annotation (unreviewed entries).

Member: N-acetylglucosaminyldiphosphoundecaprenol N-acetyl-beta-D-mannosaminyltransferase (EC 2.4.1.187). Genes: tagA (PTI45_03271, A0A1E3L0L7)
  UDP-N-acetyl-alpha-D-mannosamine + N-acetyl-alpha-D-glucosaminyl-di-trans,octa-cis-undecaprenyl diphosphate = N-acetyl-beta-D-mannosaminyl-(1->4)-N-acetyl-alpha-D-glucosaminyl di-trans,octa-cis-undecaprenyl diphosphate + UDP + H(+) [RHEA:16053]
